# Vesicle trafficking > endocytic trafficking > Retromer-mediated protein recycling > Retromer complex > component VPS29

Organism: Miscanthus sinensis
Source: MapMan bin assignment (PLAZA 5.0)

Genes assigned to this bin (2):
- Misin07G113900
- Misin08G113500

Identifier: 22.4.2.1.2
Parent bin: Vesicle trafficking > endocytic trafficking > Retromer-mediated protein recycling > Retromer complex
